Taurine and hypotaurine metabolism - Brevibacillus brevis
KEGG pathway bbe00430
Organism: Brevibacillus brevis (Prokaryotes > Bacteria > Bacilli > Brevibacillus)
Derived from the reference map by orthology, which does not show that the pathway is active here.
Class: Metabolism > Metabolism of other amino acids

Phosphate acetyltransferase-acetate kinase pathway, acetyl-CoA => acetate (module M00579, complete in this genome):
1. Acetyl-CoA <=> Acetyl phosphate. Acetyl-CoA + Orthophosphate <=> CoA + Acetyl phosphate (R00230, EC 2.3.1.8). Catalysed by putative phosphotransacetylase: BBR47_56230.
2. Acetyl phosphate <=> Acetate. ATP + Acetate <=> ADP + Acetyl phosphate (R00315, EC 2.7.2.1). Catalysed by acetate kinase: ackA (BBR47_49500).

Further reactions:
  L-Cysteine => 3-Sulfino-L-alanine. L-Cysteine + Oxygen <=> 3-Sulfino-L-alanine (R00893, EC 1.13.11.20). Catalysed by cysteine dioxygenase: yubC (BBR47_48270).
  L-Glutamate => 2-Oxoglutarate. L-Glutamate + NAD+ + H2O <=> 2-Oxoglutarate + Ammonia + NADH + H+ (R00243, EC 1.4.1.2). Catalysed by glutamate dehydrogenase: gdhA (BBR47_08520), gdhA (BBR47_24340).
  Taurine => 5-L-Glutamyl-taurine. (5-L-Glutamyl)-peptide + Taurine <=> Peptide + 5-L-Glutamyl-taurine (R01687, EC 2.3.2.2). Catalysed by gamma-glutamyltranspeptidase / glutathione hydrolase: BBR47_05520, ggt (BBR47_36750).
  Taurine + Pyruvate <=> Sulfoacetaldehyde + L-Alanine (R05652, EC 2.6.1.77). Catalysed by taurine-pyruvate aminotransferase: BBR47_32450.
  L-Alanine <=> Pyruvate. L-Alanine + NAD+ + H2O <=> Pyruvate + Ammonia + NADH + H+ (R00396, EC 1.4.1.1). Catalysed by alanine dehydrogenase: ald (BBR47_49390).

Modules complete in this genome:
  Phosphate acetyltransferase-acetate kinase pathway, acetyl-CoA => acetate (M00579)
